One subsystem of 2259134.3 (emmamglass/ProbioticsAndWomensHealth), a genome-scale metabolic model of Sutterella megalosphaeroides: 76 reactions and 80 genes.
The model file names no subsystems; reactions are grouped by the subsystem or pathway that their identifiers have in BiGG, VMH, KEGG or MetaCyc, so a group may be only a fragment of its pathway.
Gene identifiers with a prefix, such as nja:NSJP_1464, appear to be sequence matches in KEGG and can belong to other species.

1. Sulfate Adenylyltransferase, EC 2.7.7.4
   APS + PPi → Sulfate + ATP  (cytosol)
   Genes: nja:NSJP_1464 or reb:XU06_00650 or rpt:Rpal_0824 or rpa:RPA0753 or bgz:XH91_06245 or pmob:HG718_01310

2. Adenylylsulfate Kinase, EC 2.7.1.25
   ATP + APS ⇌ 3-phosphoadenylylsulfate + ADP + H+  (cytosol)
   Genes: nja:NSJP_1464 or reb:XU06_00650 or rpt:Rpal_0824 or rpa:RPA0753 or bgz:XH91_06245 or pmob:HG718_01310

3. Adenylate Cyclase, Nucleus, EC 4.6.1.1
   ATP → cAMP + PPi + H+  (cytosol)
   Genes: sutt:SUTMEG_16930 or rhl:LPU83_pLPU83d0820 or dba:Dbac_0632 or bok:DM82_134 or toq:HCG51_20690 or mtun:MTUNDRAET4_3141 or ter:Tery_3412 or lcj:NCTC11976_00532 or rrs:RoseRS_2694 or labp:FJ695_03755 or bof:FQV39_14950 or lch:Lcho_0045 or sulr:B649_05835 or oxy:HCG48_24790 or lep:Lepto7376_4199 or oac:Oscil6304_5106

4. Adenosine 3',5'-Phosphate 5'-Nucleotidohydrolase, Nucleus, EC 3.1.4.17, 3.1.4.53
   H2O + cAMP → AMP + H+  (cytosol)
   Genes: sutt:SUTMEG_18600 or ccoh:SAMEA4530647_0482

5. Guanylate Cyclase, Nucleus, EC 4.6.1.1, 4.6.1.2
   GTP → cGMP + PPi + H+  (cytosol)
   Genes: sutt:SUTMEG_16930 or rhl:LPU83_pLPU83d0820 or dba:Dbac_0632 or bok:DM82_134 or toq:HCG51_20690 or mtun:MTUNDRAET4_3141 or ter:Tery_3412 or lcj:NCTC11976_00532 or rrs:RoseRS_2694 or labp:FJ695_03755 or bof:FQV39_14950 or lch:Lcho_0045 or sulr:B649_05835 or oxy:HCG48_24790 or lep:Lepto7376_4199 or oac:Oscil6304_5106

6. Gtp Diphosphokinase, EC 2.7.6.5
   ATP + GTP ⇌ AMP + 2 H+ + Guanosine 5'-triphosphate,3'-diphosphate  (cytosol)
   Genes: sutt:SUTMEG_19800 or sutt:SUTMEG_05160

7. Guanosine-5'-Triphosphate,3'-Diphosphate Pyrophosphatase, EC 3.6.1.11, 3.6.1.40
   Guanosine 5'-triphosphate,3'-diphosphate + H2O → Guanosine 3',5'-bis(diphosphate) + Phosphate + H+  (cytosol)
   Genes: sutt:SUTMEG_01100 or tav:G4V39_10830

8. Guanosine-3',5'-bis(diphosphate) 3'-pyrophosphohydrolase, EC 3.1.7.2
   H2O + Guanosine 3',5'-bis(diphosphate) → PPi + GDP  (cytosol)
   Genes: sutt:SUTMEG_05160

9. APS:ATP adenylyltransferase, EC 2.7.7.53
   ATP + APS → AppppA + Sulfate + H+  (cytosol)
   Genes: tce:A3L02_01105 or dma:DMR_24830 or pfi:PFC_04760

10. Bis(5'-Nucleosyl)-Tetraphosphatase (Symmetrical), EC 3.6.1.41
   H2O + AppppA ⇌ 2 ADP  (cytosol)
   Genes: sutt:SUTMEG_00540

11. ADP:ATP adenylyltransferase, EC 2.7.7.53
   ATP + ADP → Phosphate + H+ + AppppA  (cytosol)
   Genes: tce:A3L02_01105 or dma:DMR_24830 or pfi:PFC_04760

12. 1-(5'-Phosphoribosyl)-5-Amino-4-Imidazolecarboxamide:Pyrophosphate Phosphoribosyltransferase, EC 2.4.2.7
   5-Amino-4-imidazolecarboxyamide + PRPP → AICAR + PPi + H+  (cytosol)
   Genes: syf:Synpcc7942_2454 or sutt:SUTMEG_16200

13. 10-Formyltetrahydrofolate:5'-phosphoribosyl-5-amino-4-, EC 2.1.2.3
   10-Formyltetrahydrofolate + AICAR ⇌ FAICAR + Tetrahydrofolate  (cytosol)
   Genes: sutt:SUTMEG_00270

14. Phosphoribosylglycinamide Formyltransferase, EC 2.1.2.2
   10-Formyltetrahydrofolate + GAR ⇌ H+ + Tetrahydrofolate + N-Formyl-GAR  (cytosol)
   Genes: sutt:SUTMEG_05760

15. Phosphoribosylformylglycinamidine Synthase, EC 6.3.5.3
   H2O + ATP + L-Glutamine + N-Formyl-GAR → ADP + Phosphate + L-Glutamate + H+ + 5'-Phosphoribosylformylglycinamidine  (cytosol)
   Genes: sutt:SUTMEG_09240

16. Phosphoribosylformylglycinamidine Cyclo-Ligase, EC 6.3.3.1
   5'-Phosphoribosylformylglycinamidine + ATP ⇌ ADP + Phosphate + H+ + AIR  (cytosol)
   Genes: sutt:SUTMEG_04530

17. 5-Amino-1-(5-Phospho-D-Ribosyl)Imidazole:Carbon-Dioxide Ligase (Adp-Forming), EC 6.3.4.18
   AIR + ATP + H2CO3 → 5-phosphoribosyl-5-carboxyaminoimidazole + ADP + Phosphate + 2 H+  (cytosol)
   Genes: sutt:SUTMEG_20510

18. IMP 1,2-hydrolase (decyclizing), EC 2.1.2.3, 3.5.4.10
   FAICAR → H2O + IMP  (cytosol)
   Genes: sutt:SUTMEG_00270

19. ADENYLOSUCCINATE-SYNTHASE-RXN, EC 6.3.4.4
   IMP + GTP + L-Aspartate → GDP + Adenylosuccinate + Phosphate + 2 H+  (cytosol)
   Genes: sutt:SUTMEG_19410

20. 6-N-(1,2-dicarboxyethyl)AMP AMP-lyase, EC 4.3.2.2
   Adenylosuccinate ⇌ AMP + Fumarate  (cytosol)
   Genes: sutt:SUTMEG_20610

21. 6-N-(1,2-Dicarboxyethyl)Amp Amp-Lyase, EC 4.3.2.2
   SAICAR ⇌ Fumarate + AICAR  (cytosol)
   Genes: sutt:SUTMEG_20610

22. IMP dehydrogenase, EC 1.1.1.205
   H2O + NAD + IMP ⇌ NADH + H+ + XMP  (cytosol)
   Genes: sutt:SUTMEG_17520 or metf:CFE53_00535

23. Gmp Synthetase, EC 6.3.4.1, 6.3.5.2
   XMP + ATP + NH3 → GMP + PPi + AMP + 3 H+  (cytosol)
   Genes: sutt:SUTMEG_17530

24. Inosine-5'-Phosphate:Nadp+ Oxidoreductase (Aminating), EC 1.6.6.8, 1.7.1.7
   NADPH + 2 H+ + GMP → NADP + NH3 + IMP  (cytosol)
   Genes: sutt:SUTMEG_03190

25. 5'-AMP nucleotidase, EC 3.1.3.5, 3.1.3.99
   H2O + IMP ⇌ Inosine + Phosphate  (cytosol)
   Genes: sutt:SUTMEG_19630 or sutt:SUTMEG_18400 or sutt:SUTMEG_01990

26. Adenosine Deaminase, EC 3.5.4.4
   H2O + H+ + Adenosine ⇌ NH3 + Inosine  (cytosol)
   Genes: sutt:SUTMEG_17950

27. Inosinase, EC 3.2.2.1, 3.2.2.2
   H2O + Inosine ⇌ HYXN + beta-D-Ribofuranose  (cytosol)
   Genes: sutt:SUTMEG_09430

28. Adenine aminohydrolase, EC 3.5.4.2
   H2O + H+ + Adenine ⇌ NH3 + HYXN  (cytosol)
   Genes: sutt:SUTMEG_09040

29. Inosine:Phosphate Alpha-D-Ribosyltransferase, EC 2.4.2.1, 2.4.2.15
   HYXN + Ribose 1-phosphate → Phosphate + Inosine  (cytosol)
   Genes: ols:Olsu_1422

30. Deoxyinosine:orthophosphate ribosyltransferase, EC 2.4.2.1, 2.4.2.4
   HYXN + deoxyribose-1-phosphate → Phosphate + Deoxyinosine  (cytosol)
   Genes: ols:Olsu_1422

31. Deoxyadenosine Aminohydrolase, EC 3.5.4.4
   H2O + H+ + Deoxyadenosine ⇌ Deoxyinosine + NH3  (cytosol)
   Genes: sutt:SUTMEG_17950

32. Guanosine ribohydrolase, EC 3.2.2.1
   H2O + Guanosine ⇌ Guanine + beta-D-Ribofuranose  (cytosol)
   Genes: sutt:SUTMEG_09430

33. Diphosphate 5-Phospho-Alpha-D-Ribosyltransferase, EC 2.4.2.22, 2.4.2.7, 2.4.2.8
   Guanine + PRPP → PPi + H+ + GMP  (cytosol)
   Genes: syf:Synpcc7942_2454 or sutt:SUTMEG_16200 or afc:AFAEC_0988

34. 5'-AMP nucleotidase, EC 3.1.3.5
   H2O + GMP ⇌ Guanosine + Phosphate  (cytosol)
   Genes: sutt:SUTMEG_19630 or sutt:SUTMEG_18400 or sutt:SUTMEG_01990

35. Guanylate Kinase, EC 2.7.4.8
   ATP + H+ + GMP ⇌ ADP + GDP  (cytosol)
   Genes: sutt:SUTMEG_05180

36. Deoxyguanosine:orthophosphate ribosyltransferase, EC 2.4.2.1, 2.4.2.4
   deoxyribose-1-phosphate + Guanine → Phosphate + Deoxyguanosine  (cytosol)
   Genes: ols:Olsu_1422

37. Purine Nucleoside Phosphorylase, EC 2.4.2.1, 2.4.2.15
   Guanine + Ribose 1-phosphate → Phosphate + Guanosine  (cytosol)
   Genes: ols:Olsu_1422

38. N-Ribosyladenine Ribohydrolase, EC 3.2.2.1, 3.2.2.7
   H2O + Adenosine ⇌ Adenine + beta-D-Ribofuranose  (cytosol)
   Genes: sutt:SUTMEG_09430

39. ADENPRIBOSYLTRAN-RXN, EC 2.4.2.7, 2.4.2.8
   Adenine + PRPP → PPi + AMP + H+  (cytosol)
   Genes: syf:Synpcc7942_2454 or sutt:SUTMEG_16200

40. Purine Nucleoside Phosphorylase, EC 2.4.2.1
   Phosphate + Adenosine ⇌ Adenine + Ribose 1-phosphate  (cytosol)
   Genes: ols:Olsu_1422

41. Deoxyadenosine:orthophosphate ribosyltransferase, EC 2.4.2.1
   Adenine + deoxyribose-1-phosphate → Phosphate + Deoxyadenosine  (cytosol)
   Genes: ols:Olsu_1422

42. Xanthosine:Orthophosphate Ribosyltransferase, EC 2.4.2.-, 2.4.2.1
   XAN + Ribose 1-phosphate → Phosphate + Xanthosine  (cytosol)
   Genes: ols:Olsu_1422

43. RXN0-363, EC 3.2.2.1, 3.2.2.8
   H2O + Xanthosine ⇌ XAN + D-Ribose  (cytosol)
   Genes: sutt:SUTMEG_09430

44. Xmp:Pyrophosphate Phosphoribosyltransferase, EC 2.4.2.22, 2.4.2.8
   PRPP + XAN → PPi + H+ + XMP  (cytosol)
   Genes: afc:AFAEC_0988

45. GMP synthase, EC 6.3.5.2
   H2O + ATP + L-Glutamine + XMP → PPi + AMP + L-Glutamate + 3 H+ + GMP  (cytosol)
   Genes: sutt:SUTMEG_17530

46. Xanthosine 5'-Phosphate Phosphohydrolase, EC 3.1.3.5
   H2O + XMP → Xanthosine + Phosphate  (cytosol)
   Genes: sutt:SUTMEG_19630 or sutt:SUTMEG_18400 or sutt:SUTMEG_01990

47. 3.6.4.9-RXN, EC 3.6.1.15, 3.6.1.3, 3.6.1.5
   H2O + ATP → ADP + Phosphate + H+  (cytosol)
   Genes: csd:Clst_0911 or gps:C427_1952 or hadh:FRZ61_15110 or rub:GBA63_18945 or sutk:FG381_02890 or dvl:Dvul_0060 or saci:Sinac_7086

48. Phosphoribosylaminoimidazole-Succinocarboxamide Synthetase, EC 6.3.2.6
   5'-Phosphoribosyl-4-carboxy-5-aminoimidazole + ATP + L-Aspartate → SAICAR + ADP + Phosphate + 2 H+  (cytosol)
   Genes: sutt:SUTMEG_20490

49. 5'-Nucleotidase, EC 3.1.3.5
   H2O + AMP → Phosphate + Adenosine  (cytosol)
   Genes: sutt:SUTMEG_19630 or sutt:SUTMEG_18400 or sutt:SUTMEG_01990

50. ADENOSINE-KINASE-RXN, EC 2.7.1.20, 2.7.1.74
   ATP + Adenosine → ADP + AMP + H+  (cytosol)
   Genes: sutt:SUTMEG_04290

51. 2'-Deoxyadenosine 5'-monophosphate phosphohydrolase, EC 3.1.3.5
   dAMP + H2O → Deoxyadenosine + Phosphate  (cytosol)
   Genes: sutt:SUTMEG_19630 or sutt:SUTMEG_18400 or sutt:SUTMEG_01990

52. Ureidoglycine Aminohydrolase, EC 3.5.3.-, 3.5.3.26
   Ureidoglycine + H2O → Ureidoglycolate + NH3  (cytosol)
   Genes: sutt:SUTMEG_17430

53. ATP:carbamate phosphotransferase, EC 2.7.2.2
   ADP + 2 H+ + Carbamoylphosphate → ATP + CO2 + NH3  (cytosol)
   Genes: sutt:SUTMEG_17410

54. 2'-Deoxyguanosine 5'-diphosphate:oxidized-thioredoxin, EC 1.17.4.1
   GDP + trdrd ⇌ dGDP + H2O + trdox  (cytosol)
   Genes: saf:SULAZ_0115 or sutt:SUTMEG_12240 or pcag:NCTC12856_00668 or sutt:SUTMEG_12230

55. Dgmp Phosphotransferase, EC 2.7.4.12, 2.7.4.8
   ATP + H+ + dGMP ⇌ ADP + dGDP  (cytosol)
   Genes: sutt:SUTMEG_05180

56. Dgdp Phosphotransferase, EC 2.7.4.6
   ATP + dGDP ⇌ ADP + dGTP  (cytosol)
   Genes: sutt:SUTMEG_19590

57. 2'-Deoxyguanosine 5'-triphosphate diphosphohydrolase, EC 3.6.1.-, 3.6.1.19
   dGTP + H2O → PPi + 2 H+ + dGMP  (cytosol)
   Genes: cst:CLOST_0588 or sutt:SUTMEG_05230

58. 2'-Deoxyguanosine 5'-monophosphate phosphohydrolase, EC 3.1.3.5
   dGMP + H2O → Deoxyguanosine + Phosphate  (cytosol)
   Genes: sutt:SUTMEG_19630 or sutt:SUTMEG_18400 or sutt:SUTMEG_01990

59. 2'-Deoxyadenosine 5'-diphosphate:oxidized-thioredoxin, EC 1.17.4.1
   ADP + trdrd ⇌ dADP + H2O + trdox  (cytosol)
   Genes: saf:SULAZ_0115 or sutt:SUTMEG_12240 or pcag:NCTC12856_00668 or sutt:SUTMEG_12230

60. Atp:Damp Phosphotransferase, EC 2.7.4.11, 2.7.4.3
   ATP + H+ + dAMP ⇌ ADP + dADP  (cytosol)
   Genes: sutt:SUTMEG_05640

61. Dadp Phosphotransferase, EC 2.7.4.6
   ATP + dADP ⇌ dATP + ADP  (cytosol)
   Genes: sutt:SUTMEG_19590

62. Allantoinase, EC 3.5.2.5
   (S)-(+)-allantoin + H2O → Allantoate + H+  (cytosol)
   Genes: sus:Acid_0362 or aak:AA2016_6455

63. Adenylokinase, EC 2.7.4.3
   ATP + AMP + H+ ⇌ 2 ADP  (cytosol)
   Genes: sutt:SUTMEG_05640

64. Urate,Nadh:Oxygen Oxidoreductase (5-Hydroxyisourate Forming), EC 1.14.13.113
   Urate + NADH + O2 + H+ → 5-Hydroxyisourate + H2O + NAD  (cytosol)
   Genes: kgy:EHF36_08190

65. XTP pyrophosphohydrolase, EC 3.6.1.-, 3.6.1.19, 3.6.1.66
   XTP + H2O → PPi + 2 H+ + XMP  (cytosol)
   Genes: cst:CLOST_0588 or sutt:SUTMEG_05230

66. GTP diphosphohydrolase (diphosphate-forming), EC 3.6.1.19, 3.6.1.8
   H2O + GTP → PPi + 2 H+ + GMP  (cytosol)
   Genes: cst:CLOST_0588 or sutt:SUTMEG_05230

67. Glutamine Ribosylpyrophosphate 5-Phosphate Amidotransferase, EC 2.4.2.14
   H2O + L-Glutamine + PRPP → PPi + L-Glutamate + H+ + 5-Phosphoribosylamine  (cytosol)
   Genes: sutt:SUTMEG_17850

68. Phosphoribosylglycinamide Synthetase, EC 6.3.4.13
   5-Phosphoribosylamine + ATP + Glycine → ADP + Phosphate + H+ + GAR  (cytosol)
   Genes: sutt:SUTMEG_20810

69. Adp-Ribose Pyrophosphatase, EC 3.6.1.-, 3.6.1.13, 3.6.1.21
   ADPribose + H2O → AMP + 2 H+ + ribose-5-phosphate  (cytosol)
   Genes: sutt:SUTMEG_18490

70. 5-carboxyamino-1-(5-phospho-D-ribosyl)imidazole carboxymutase, EC 5.4.99.18
   5'-Phosphoribosyl-4-carboxy-5-aminoimidazole → H+ + 5-phosphoribosyl-5-carboxyaminoimidazole  (cytosol)
   Genes: sutt:SUTMEG_20500

71. ATP:IDP phosphotransferase, EC 2.7.4.6
   IDP + ATP ⇌ ADP + ITP  (cytosol)
   Genes: sutt:SUTMEG_19590

72. Inosine 5'-triphosphate pyrophosphohydrolase, EC 3.6.1.-, 3.6.1.19, 3.6.1.8
   ITP + H2O → PPi + 2 H+ + IMP  (cytosol)
   Genes: cst:CLOST_0588 or sutt:SUTMEG_05230

73. ATP:ADP phosphatransferase
   →
   Genes: sutt:SUTMEG_19590 Closed in the default model.

74. Gdp Phosphotransferase, EC 2.7.4.6
   ATP + GDP ⇌ ADP + GTP  (cytosol)
   Genes: sutt:SUTMEG_19590

75. Atp:Didp Phosphotransferase, EC 2.7.4.6
   dIDP + ATP ⇌ dITP + ADP  (cytosol)
   Genes: sutt:SUTMEG_19590

76. 2'-Deoxyinosine-5'-triphosphate pyrophosphohydrolase, EC 3.6.1.-, 3.6.1.19
   dITP + H2O → dIMP + PPi + 2 H+  (cytosol)
   Genes: cst:CLOST_0588 or sutt:SUTMEG_05230

Subsystem: Purine metabolism